# Biotin metabolism - Rhizobium rhizogenes K84
KEGG pathway ara00780
Organism: Rhizobium rhizogenes K84 (Prokaryotes > Bacteria > Alphaproteobacteria > Rhizobium)
The steps and any description are KEGG's general ones. This genome's genes are matched to them by orthology.
Class: Metabolism > Metabolism of cofactors and vitamins

[Pimeloyl-ACP biosynthesis, BioC-BioH pathway, malonyl-ACP => pimeloyl-ACP (module M00572, partly present)]
1. Malonyl-[acyl-carrier protein] => Malonyl-[acp] methyl ester. Reaction R09543. No gene is listed for this step.
2. Malonyl-[acp] methyl ester => 3-Ketoglutaryl-[acp] methyl ester. Malonyl-[acp] methyl ester + Malonyl-[acyl-carrier protein] <=> 3-Ketoglutaryl-[acp] methyl ester + CO2 + Acyl-carrier protein (R10115, EC 2.3.1.179, 2.3.1.41). Catalysed by 3-oxoacyl-[acyl-carrier-protein] synthase I: fabB (Arad_0159); 3-oxoacyl-[acyl-carrier-protein] synthase II: fabF1 (Arad_1671), fabF2 (Arad_2401), Arad_2775, Arad_2776, fabF2 (Arad_8554).
3. 3-Ketoglutaryl-[acp] methyl ester => 3-Hydroxyglutaryl-[acp] methyl ester. 3-Ketoglutaryl-[acp] methyl ester + NADPH + H+ <=> 3-Hydroxyglutaryl-[acp] methyl ester + NADP+ (R10116, EC 1.1.1.100). Catalysed by 3-oxoacyl-[acyl-carrier protein] reductase: agnD3 (Arad_15036), Arad_1515, fabG (Arad_1668), Arad_1834, Arad_3575, Arad_4291, Arad_4457, Arad_4914, Arad_7507, Arad_7509, Arad_9222, Arad_9489, Arad_9859.
4. 3-Hydroxyglutaryl-[acp] methyl ester => Enoylglutaryl-[acp] methyl ester. 3-Hydroxyglutaryl-[acp] methyl ester <=> Enoylglutaryl-[acp] methyl ester + H2O (R10117, EC 4.2.1.59). Catalysed by 3-hydroxyacyl-[acyl-carrier-protein] dehydratase: fabZ (Arad_2231), Arad_2778.
5. Enoylglutaryl-[acp] methyl ester => Glutaryl-[acp] methyl ester. Enoylglutaryl-[acp] methyl ester + NADPH + H+ <=> Glutaryl-[acp] methyl ester + NADP+ (R10118, EC 1.3.1.10). Catalysed by enoyl-[acyl-carrier protein] reductase I: fabI1 (Arad_0161), fabI2 (Arad_1217).
6. Glutaryl-[acp] methyl ester => 3-Ketopimeloyl-[acp] methyl ester. Glutaryl-[acp] methyl ester + Malonyl-[acyl-carrier protein] <=> 3-Ketopimeloyl-[acp] methyl ester + CO2 + Acyl-carrier protein (R10119, EC 2.3.1.179, 2.3.1.41). Catalysed by 3-oxoacyl-[acyl-carrier-protein] synthase I: fabB; 3-oxoacyl-[acyl-carrier-protein] synthase II: fabF1, fabF2, Arad_2775, Arad_2776.
7. 3-Ketopimeloyl-[acp] methyl ester => 3-Hydroxypimeloyl-[acp] methyl ester. 3-Ketopimeloyl-[acp] methyl ester + NADPH + H+ <=> 3-Hydroxypimeloyl-[acp] methyl ester + NADP+ (R10120, EC 1.1.1.100). Catalysed by 3-oxoacyl-[acyl-carrier protein] reductase: agnD3, Arad_1515, fabG, Arad_1834, Arad_3575, Arad_4291, Arad_4457, Arad_4914, Arad_7507, Arad_7509, Arad_9222, Arad_9489, Arad_9859.
8. 3-Hydroxypimeloyl-[acp] methyl ester => Enoylpimeloyl-[acp] methyl ester. 3-Hydroxypimeloyl-[acp] methyl ester <=> Enoylpimeloyl-[acp] methyl ester + H2O (R10121, EC 4.2.1.59). Catalysed by 3-hydroxyacyl-[acyl-carrier-protein] dehydratase: fabZ, Arad_2778.
9. Enoylpimeloyl-[acp] methyl ester => Pimeloyl-[acyl-carrier protein] methyl ester. Enoylpimeloyl-[acp] methyl ester + NADPH + H+ <=> Pimeloyl-[acyl-carrier protein] methyl ester + NADP+ (R10122, EC 1.3.1.10). Catalysed by enoyl-[acyl-carrier protein] reductase I: fabI1, fabI2.
10. Pimeloyl-[acyl-carrier protein] methyl ester => Pimeloyl-[acyl-carrier protein]. Reaction R09725. No gene is listed for this step.

[Further reactions]
* Dethiobiotin => Biotin. Dethiobiotin + Sulfur donor + 2 S-Adenosyl-L-methionine + 2 e- + 2 H+ <=> Biotin + 2 L-Methionine + 2 5'-Deoxyadenosine (R01078, EC 2.8.1.6). Catalysed by biotin synthase: Arad_3690.
* Biotin => Biotinyl-5'-AMP. ATP + Biotin <=> Diphosphate + Biotinyl-5'-AMP (R01074, EC 6.3.4.15). Catalysed by BirA family transcriptional regulator, biotin operon repressor / biotin---[acetyl-CoA-carboxylase] ligase: birA (Arad_1865).
* Biotinyl-5'-AMP => Holo-[carboxylase]. Biotinyl-5'-AMP + Apo-[carboxylase] <=> AMP + Holo-[carboxylase] (R05145, EC 6.3.4.15). Catalysed by BirA family transcriptional regulator, biotin operon repressor / biotin---[acetyl-CoA-carboxylase] ligase: birA.
* Biotin sulfoxide => Biotin. Biotin sulfoxide + NADPH + H+ <=> Biotin + NADP+ + H2O (R10127, EC 1.-.-.-). Catalysed by biotin/methionine sulfoxide reductase: Arad_8018.
